Organism: Aeropyrum camini SY1 = JCM 12091. Proteins placed by automatic annotation (unreviewed entries).

Member: 2-(3-amino-3-carboxypropyl)histidine synthase (EC 2.5.1.108). Genes: ACAM_0327 (U3TBJ8)
  L-histidyl-[translation elongation factor 2] + S-adenosyl-L-methionine = 2-[(3S)-amino-3-carboxypropyl]-L-histidyl-[translation elongation factor 2] + S-methyl-5'-thioadenosine + H(+) [RHEA:36783]
Other members. Genes: dphB (ACAM_0608, U3T975)

Pathway: peptidyl-diphthamide biosynthesis (protein modification) in Aeropyrum camini SY1 = JCM 12091.
